Alginate biosynthesis in Paramesorhizobium deserti

Class: Glycan biosynthesis. Proteins placed by automatic annotation (unreviewed entries).

Other members. Genes: ATN84_10865 (A0A135HTN4)
